One subsystem of Mouse-GEM, a genome-scale metabolic model of Mus musculus, version 2.1.0: 3 reactions.

1. MAR15005
   5-hydroxyisourate [peroxisome] <-> 5-hydroxyisourate [cytosol]

2. MAR15006
   5-Hydroxy-2-oxo-4-ureido-2,5-dihydro-1H-imidazole-5-carboxylate [peroxisome] <-> 5-Hydroxy-2-oxo-4-ureido-2,5-dihydro-1H-imidazole-5-carboxylate [cytosol]

3. MAR15016
   ascorbate [endoplasmic reticulum] -> ascorbate [cytosol]

Subsystem: Transport